AGORA2 Clostridium papyrosolvens DSM 2782: Terpenoid backbone biosynthesis
Organism: Clostridium papyrosolvens DSM 2782
14 reactions and 11 genes.

- Glyceraldehyde 3-phosphate + H+ + Pyruvate → CO2 + 1-deoxy-D-xylulose 5-phosphate in the cytosol. 1-deoxy-D-xylulose 5-phosphate synthase (EC 4.1.3.37), encoded by CPAP_RS05530.
- 1-deoxy-D-xylulose 5-phosphate + H+ + NADPH ⇌ 2-C-methyl-D-erythritol 4-phosphate + NADP+ in the cytosol. 1-deoxy-D-xylulose reductoisomerase, reversible (EC 1.1.1.267), encoded by CPAP_RS16105.
- 2-C-methyl-D-erythritol 4-phosphate + CTP + H+ → 4-(cytidine 5-diphospho)-2-C-methyl-D-erythritol + Diphosphate in the cytosol. 2-C-methyl-D-erythritol 4-phosphate cytidylyltransferase (EC 2.7.7.60), encoded by CPAP_RS12520.
- 4-(cytidine 5-diphospho)-2-C-methyl-D-erythritol + ATP → 2-phospho-4-(cytidine 5-diphospho)-2-C-methyl-D-erythritol + ADP + H+ in the cytosol. 4-(cytidine 5-diphospho)-2-C-methyl-D-erythritol kinase (EC 2.7.1.148), encoded by CPAP_RS09770.
- 2-phospho-4-(cytidine 5-diphospho)-2-C-methyl-D-erythritol → 2-C-methyl-D-erythritol 2,4-cyclodiphosphate + CMP in the cytosol. 2-C-methyl-D-erythritol 2,4-cyclodiphosphate synthase (EC 4.6.1.12), encoded by CPAP_RS12530.
- 2-C-methyl-D-erythritol 2,4-cyclodiphosphate + NADH → 1-hydroxy-2-methyl-2-(E)-butenyl 4-diphosphate + H2O + NAD+ in the cytosol. 2C-methyl-D-erythritol 2,4 cyclodiphosphate dehydratase (EC 1.17.7.1), encoded by CPAP_RS16115.
- 1-hydroxy-2-methyl-2-(E)-butenyl 4-diphosphate + H+ + NADH → Dimethylallyl diphosphate + H2O + NAD+ in the cytosol. 1-hydroxy-2-methyl-2-(E)-butenyl 4-diphosphate reductase (dmpp) (EC 1.17.1.2), encoded by CPAP_RS06410.
- 1-hydroxy-2-methyl-2-(E)-butenyl 4-diphosphate + H+ + NADPH ⇌ Dimethylallyl diphosphate + H2O + NADP+ in the cytosol. 4-hydroxy-3-methylbut-2-enyl diphosphate reductase (NADP), reversible (EC 1.17.1.2), encoded by CPAP_RS06410.
- 1-hydroxy-2-methyl-2-(E)-butenyl 4-diphosphate + H+ + NADH → H2O + Isopentenyl diphosphate + NAD+ in the cytosol. 1-hydroxy-2-methyl-2-(E)-butenyl 4-diphosphate reductase (ipdp) (EC 1.17.1.2), encoded by CPAP_RS06410.
- 2-trans,6-trans,10-trans-geranylgeranyl diphosphate(3-) + Isopentenyl diphosphate → all-trans-Pentaprenyl diphosphate + Diphosphate in the cytosol. geranylgeranyltranstransferase (EC 2.5.1.81), encoded by CPAP_RS00190 or CPAP_RS11725 or (CPAP_RS11730 or CPAP_RS00960).
- Isopentenyl diphosphate + all-trans-Pentaprenyl diphosphate → all-trans-Hexaprenyl diphosphate + Diphosphate in the cytosol. trans-pentaprenyltranstransferase (EC 2.5.1.90), encoded by CPAP_RS00190 or CPAP_RS11725 or (CPAP_RS00960 or CPAP_RS11730).
- all-trans-Hexaprenyl diphosphate + Isopentenyl diphosphate → all-trans-Heptaprenyl diphosphate + Diphosphate in the cytosol. trans-hexaprenyltranstransferase (EC 2.5.1.30), encoded by CPAP_RS00190 or (CPAP_RS11725 and (CPAP_RS00960 or CPAP_RS11730)).
- all-trans-Heptaprenyl diphosphate + Isopentenyl diphosphate → all-trans-Octaprenyl diphosphate + Diphosphate in the cytosol. all-trans-Heptaprenyltransferase (EC 2.5.1.90), encoded by CPAP_RS00190.
- 1-hydroxy-2-methyl-2-(E)-butenyl 4-diphosphate + H+ + NADPH → H2O + Isopentenyl diphosphate + NADP+ in the cytosol. isopentenyl-diphosphateNAD(P)+ oxidoreductase (EC 1.17.1.2), encoded by CPAP_RS06410.